Gut microbiome atlas model msp_1232: Valine, leucine and isoleucine biosynthesis
Organism: unclassified RF39 Mollicutes (metagenomic species pangenome msp_1232)
4 reactions.
The model file names no subsystems; reactions are grouped by the subsystem or pathway that their identifiers have in BiGG, VMH, KEGG or MetaCyc, so a group may be only a fragment of its pathway.

- H2O + Acetyl-CoA + 3-Methyl-2-oxobutanoate -> CoA + H+ + 2-Isopropylmalate in the cytosol. 3-Carboxy-3-hydroxy-4-methylpentanoate 3-methyl-2-oxobutanoate-lyase (EC 2.3.3.13, 4.1.3.12), no gene assigned.
- NADPH + H+ + 2-Oxo-3-hydroxyisovalerate -> NADP + 2,3-Dihydroxy-isovalerate in the cytosol. (R)-2,3-Dihydroxy-3-methylbutanoate:NADP+ oxidoreductase (EC 1.1.1.86), no gene assigned.
- 2-Aceto-2-hydroxybutanoate <-> (R)-3-Hydroxy-3-methyl-2-oxopentanoate in the cytosol. (S)-2-Aceto-2-hydroxybutanoate:NADP+ oxidoreductase (isomerizing) (EC 1.1.1.86, 5.4.99.3), no gene assigned.
- NADPH + H+ + (R)-3-Hydroxy-3-methyl-2-oxopentanoate -> NADP + 2,3-Dihydroxy-3-methylvalerate in the cytosol. (R)-2,3-Dihydroxy-3-methylpentanoate:NADP+ oxidoreductase (EC 1.1.1.86), no gene assigned.